EMBL GEMs Stenotrophomonas ginsengisoli DSM 24757: Fatty Acid Degradation
Organism: Stenotrophomonas ginsengisoli DSM 24757
3 reactions and 4 genes.
The model file names no subsystems; reactions are grouped by the subsystem or pathway that their identifiers have in BiGG, VMH, KEGG or MetaCyc, so a group may be only a fragment of its pathway.

1. Acyl-CoA dehydrogenase (butanoyl-CoA) (ACOAD1), EC 1.3.99.2
   Crotonoyl-CoA + H+ + Nicotinamide adenine dinucleotide - reduced -> Butanoyl-CoA + Nicotinamide adenine dinucleotide  (cytosol)
   Genes: WP_057638590.1

2. Acyl-CoA dehydrogenase (hexanoyl-CoA) (ACOAD2), EC 1.3.1.44
   H+ + Trans-Hex-2-enoyl-CoA + Nicotinamide adenine dinucleotide - reduced -> Hexanoyl-CoA (n-C6:0CoA) + Nicotinamide adenine dinucleotide  (cytosol)
   Genes: WP_057638590.1 or WP_057638756.1

3. Fatty acid  CoA ligase  tetradecanoate (FACOAL140)
   ATP + Coenzyme A + Tetradecanoate (n-C14:0) -> AMP + Diphosphate + Tetradecanoyl-CoA (n-C14:0CoA)  (cytosol)
   Genes: WP_057637458.1 or WP_057638682.1

Genes: WP_057638590.1, WP_057638756.1, WP_057637458.1, WP_057638682.1